Organism: Myroides marinus. Proteins placed by automatic annotation (unreviewed entries).

Sub-pathway: pyridoxal 5'-phosphate from pyridoxine 5'-phosphate
Step 1 of 1: pyridoxal 5'-phosphate synthase (EC 1.4.3.5). Genes: pdxH (AV926_04310, A0A164ADL5)
  pyridoxine 5'-phosphate + O2 = pyridoxal 5'-phosphate + H2O2 [RHEA:15149]
  pyridoxamine 5'-phosphate + O2 + H2O = pyridoxal 5'-phosphate + H2O2 + NH4(+) [RHEA:15817]

Pathway: pyridoxal 5'-phosphate salvage (cofactor metabolism) in Myroides marinus.
